Peroxisome - Candidatus Sulfurimonas baltica
KEGG pathway sbal04146
Organism: Candidatus Sulfurimonas baltica (Prokaryotes > Bacteria > Campylobacterota > Sulfurimonas)
Genes are placed on KEGG's reference pathway by orthology. The organism may not use every step.
Class: Cellular Processes > Transport and catabolism

Genes:
HUE88_05435: AMP-binding protein [K01897; EC 6.2.1.3]
HUE88_06280: NADP-dependent isocitrate dehydrogenase [K00031; EC 1.1.1.42]
HUE88_04210: superoxide dismutase [K04564; EC 1.15.1.1]
